L-methionine biosynthesis via de novo pathway in Streptomyces pactum

Class: Amino-acid biosynthesis. Proteins placed by automatic annotation (unreviewed entries).

Sub-pathway: L-homoserine from L-aspartate
Step 1 of 3: aspartate kinase (EC 2.7.2.4). Genes: B1H29_17240 (A0A1S6J9L7)
  L-aspartate + ATP = 4-phospho-L-aspartate + ADP [RHEA:23776]
Step 2 of 3: aspartate-semialdehyde dehydrogenase (EC 1.2.1.11). Genes: asd (B1H29_17235, A0A1S6J9Q2), asd (B1H29_24180, A0A1S6JCU3)
  L-aspartate 4-semialdehyde + phosphate + NADP(+) = 4-phospho-L-aspartate + NADPH + H(+) [RHEA:24284]
Step 3 of 3: homoserine dehydrogenase (EC 1.1.1.3). Genes: B1H29_11960 (A0A1S6J738)
  L-homoserine + NAD(+) = L-aspartate 4-semialdehyde + NADH + H(+) [RHEA:15757]
  L-homoserine + NADP(+) = L-aspartate 4-semialdehyde + NADPH + H(+) [RHEA:15761]

Sub-pathway: L-methionine from L-homocysteine (MetH route)
Step 1 of 1: methionine synthase (EC 2.1.1.13). Genes: B1H29_29285 (A0A1S6JFE6)
  (6S)-5-methyl-5,6,7,8-tetrahydrofolate + L-homocysteine = (6S)-5,6,7,8-tetrahydrofolate + L-methionine [RHEA:11172]
